Organism: Sedimentisphaera salicampi ST-PulAB-D4, genome GCF_002117005.1 (Planctomycetota); 2 of 3 orthologous groups of one pathway present.

- LipA, Lipoate synthase (COG0320; EC 2.8.1.8): STSP1_RS01720 (WP_085754695.1, 287 aa)
  [[Fe-S] cluster scaffold protein carrying a second [4Fe-4S](2+) cluster] + N(6)-octanoyl-L-lysyl-[protein] + 2 oxidized [2Fe-2S]-[ferredoxin] + 2 S-adenosyl-L-methionine + 4 H(+) = [[Fe-S] cluster scaffold protein] + N(6)-[(R)-dihydrolipoyl]-L-lysyl-[protein] + 4 Fe(3+) + 2 hydrogen sulfide + 2 5'-deoxyadenosine + 2 L-methionine + 2 reduced [2Fe-2S]-[ferredoxin]
- LipB, Lipoate-protein ligase B (COG0321; EC 2.3.1.181): STSP1_RS01715 (WP_085754694.1, 231 aa)
  octanoyl-[ACP] + L-lysyl-[protein] = N(6)-octanoyl-L-lysyl-[protein] + holo-[ACP] + H(+)
Not found in this genome: LplA (COG0095)

Pathway or system: Lipoate biosynthesis.
